A KEGG organism pathway
Organism: Macrotis lagotis (bilby) (Eukaryotes > Animals > Mammals > other Metatheria)
Genes are placed on KEGG's reference pathway by orthology. The organism may not use every step.
Only part of this genome's gene assignments is listed here.

Interactions and regulation (reference wiring, genes placed by orthology):
RAC1 activates the complex of WASF1 group (WASF1, WASF2, WASF3, 141499780 [WASF3]) + ABI1 + NCKAP1/NCKAP1L + CYFIP2/CYFIP1 + BRK1.
CYTH3 group (CYTH3, CYTH2, CYTH1, CYTH4) activates ARF6.
ARF6 activates ARF1.
ARF1 activates the complex of WASF1 group + ABI1 + NCKAP1/NCKAP1L + CYFIP2/CYFIP1 + BRK1.
ARHGEF1 activates RHOA and CDC42.
WASF1 group activates ACTR2 group (ACTR2, ACTR3B, ACTR3, ARPC5L, ARPC5, ARPC3, ARPC1B, ARPC1A, ARPC2, 141516354 [ACTR2]).
RAC1 activates WASF2.
WASF2 activates ACTR2 group.
F2 activates LPAR1 group (LPAR1, LPAR2, LPAR5, F2R, 141512024 [LPAR1], 141497653 [LPAR4]).
LPAR1 group activates GNA12/GNA13.
GNA12/GNA13 activates ARHGEF1/ARHGEF12/141513406 [ARHGEF11].
ARHGEF1/ARHGEF12/141513406 [ARHGEF11] activates RHOA.
RHOA activates ROCK1/ROCK2.
1-Acyl-sn-glycerol 3-phosphate activates LPAR1 group.
NHERF1 activates EZR.
EZR indirectly activates RHOA.
141502031 [TUBA]/141512980 [TUBA] inhibits ARHGEF2.
ARHGEF2 activates RHOA.
CDC42 activates WASL.
WASL activates ACTR2 group.
TUBB6 group (TUBB6, TUBB4A, TUBB1, TUBB4B, TUBB3, TUBB, 141496801 [TUBB], 141496815 [TUBB]) inhibits ARHGEF2.
141491357 [IL1R1] activates the complex of MYD88 + TIRAP.
PTPN6/PTPN11/141515978 [PTPN11] inhibits TRAF6.
TRAF6 activates the complex of TAB1/TAB2/TAB3 + MAP3K7.
The complex of TAB1/TAB2/TAB3 + MAP3K7 activates the complex of IKBKB + CHUK + IKBKG by phosphorylation.
The complex of TAB1/TAB2/TAB3 + MAP3K7 indirectly activates MAPK3/MAPK1, MAPK9/MAPK10/MAPK8 and MAPK11 group (MAPK11, MAPK12, MAPK13, MAPK14).
The complex of IKBKB + CHUK + IKBKG phosphorylates NFKBIA/NFKBIB.
NFKBIA/NFKBIB dissociates from the complex of RELA + NFKB1.
The complex of RELA + NFKB1 induces expression of TNF.
MAPK9/MAPK10/MAPK8 activates FOS/JUN by phosphorylation.
FOS/JUN induces expression of TNF.
MAPK3/MAPK1 activates FOS/JUN by phosphorylation.
MAPK11 group activates FOS/JUN by phosphorylation.
NCK1 activates WIPF1/WIPF2.
WIPF1/WIPF2 activates WASL.
Lipopolysaccharide activates TLR4.
TLR4 activates the complex of MYD88 + TIRAP.
TLR5 activates MYD88.
MYD88 activates IRAK1/IRAK4.
IRAK1/IRAK4 activates TRAF6.
TRADD activates TRAF2.
TRAF2 activates RIPK1.
RIPK1 activates the complex of TAB1/TAB2/TAB3 + MAP3K7.
141489880 [GAPDH]/141514165 [GAPDH]/141516541 [GAPDH] activates TRAF2.
TMBIM6 inhibits BAK1 and BAX.
ABCF2 indirectly inhibits CASP9.
CASP9 activates CASP3/141517643 [CASP3] and CASP7.

Genes:
141489880: glyceraldehyde-3-phosphate dehydrogenase-like [K00134; EC 1.2.1.12]
141514165: glyceraldehyde-3-phosphate dehydrogenase-like [K00134; EC 1.2.1.12]
141516541: glyceraldehyde-3-phosphate dehydrogenase-like [K00134; EC 1.2.1.12]
F2 (141518507): coagulation factor II (thrombin) [K01313; EC 3.4.21.5]
BAX (141509889): apoptosis regulator BAX [K02159]
141517643: caspase 3 [K02187; EC 3.4.22.56]
CASP3 (141517644): caspase 3 [K02187; EC 3.4.22.56]
NFKB1 (141517302): nuclear factor NF-kappa-B p105 subunit [K02580]
NFKBIB (141509441): NF-kappa-B inhibitor beta [K02581]
RIPK1 (141496822): receptor-interacting serine/threonine-protein kinase 1 [K02861; EC 2.7.11.1]
TNF (141489601): tumor necrosis factor superfamily, member 2 [K03156]
TRADD (141499951): tumor necrosis factor receptor type 1-associated DEATH domain protein [K03171]
TRAF2 (141505114): TNF receptor-associated factor 2 [K03173; EC 2.3.2.27]
TRAF6 (141518465): TNF receptor-associated factor 6 [K03175; EC 2.3.2.27]
F2R (141503362): coagulation factor II (thrombin) receptor [K03914]
141497653: lysophosphatidic acid receptor 4 [K04275]
LPAR1 (141495307): lysophosphatidic acid receptor 1 [K04289]
141512024: lysophosphatidic acid receptor 1 [K04289]
LPAR2 (141500250): lysophosphatidic acid receptor 2 [K04291]
GNA12 (141496895): guanine nucleotide-binding protein subunit alpha-12 [K04346]
MAPK3 (141495705): mitogen-activated protein kinase 1/3 [K04371; EC 2.7.11.24]
MAPK1 (141502056): mitogen-activated protein kinase 1/3 [K04371; EC 2.7.11.24]
FOS (141522331): proto-oncogene protein c-fos [K04379]
141491357: interleukin 1 receptor type I [K04386]
RAC1 (141498518): Ras-related C3 botulinum toxin substrate 1 [K04392]
CDC42 (141509018): cell division control protein 42 [K04393]
CASP7 (141521269): caspase 7 [K04397; EC 3.4.22.60]
CASP9 (141509111): caspase 9 [K04399; EC 3.4.22.62]
TAB1 (141515424): TAK1-binding protein 1 [K04403]
TAB2 (141488070): TAK1-binding protein 2 [K04404]
PAK1 (141508382): p21-activated kinase 1 [K04409; EC 2.7.11.1]
PAK2 (141507274): p21-activated kinase 2 [K04410; EC 2.7.11.1]
MAP3K7 (141487696): mitogen-activated protein kinase kinase kinase 7 [K04427; EC 2.7.11.25]
MAPK9 (141505911): mitogen-activated protein kinase 8/9/10 (c-Jun N-terminal kinase) [K04440; EC 2.7.11.24]
MAPK10 (141517534): mitogen-activated protein kinase 8/9/10 (c-Jun N-terminal kinase) [K04440; EC 2.7.11.24]
MAPK8 (141521017): mitogen-activated protein kinase 8/9/10 (c-Jun N-terminal kinase) [K04440; EC 2.7.11.24]
MAPK11 (141515526): p38 MAP kinase [K04441; EC 2.7.11.24]
MAPK12 (141515527): p38 MAP kinase [K04441; EC 2.7.11.24]
MAPK13 (141523336): p38 MAP kinase [K04441; EC 2.7.11.24]
MAPK14 (141523339): p38 MAP kinase [K04441; EC 2.7.11.24]
JUN (141512408): transcription factor AP-1 [K04448]
CHUK (141520783): inhibitor of nuclear factor kappa-B kinase subunit alpha [K04467; EC 2.7.11.10]
RHOA (141495984): Ras homolog gene family, member A [K04513]
ROCK1 (141503466): Rho-associated protein kinase 1 [K04514; EC 2.7.11.39]
GNA13 (141514171): guanine nucleotide-binding protein subunit alpha-13 [K04639]
MYD88 (141496587): myeloid differentiation primary response protein MyD88 [K04729]
IRAK1 (141503224): interleukin-1 receptor-associated kinase 1 [K04730; EC 2.7.11.1]
IRAK4 (141493458): interleukin-1 receptor-associated kinase 4 [K04733; EC 2.7.11.1]
NFKBIA (141506536): NF-kappa-B inhibitor alpha [K04734]
RELA (141518767): transcription factor p65 [K04735]
TIRAP (141508077): toll-interleukin 1 receptor (TIR) domain-containing adaptor protein [K05403]
141508250: interleukin 18 [K05482]
BAIAP2 (141514273): BAI1-associated protein 2 [K05627]
PTPN6 (141493325): tyrosine-protein phosphatase non-receptor type 6 [K05697; EC 3.1.3.48]
FYN (141487819): tyrosine-protein kinase Fyn [K05703; EC 2.7.10.2]
SRC (141505773): tyrosine-protein kinase Src [K05704; EC 2.7.10.2]
ITGB1 (141492634): integrin beta 1 [K05719]
141504164: integrin beta 1 [K05719]
PAK3 (141498027): p21-activated kinase 3 [K05733; EC 2.7.11.1]
WASF2 (141508912): WAS protein family, member 2 [K05748]
CYFIP2 (141506087): cytoplasmic FMR1 interacting protein [K05749]
CYFIP1 (141506708): cytoplasmic FMR1 interacting protein [K05749]
NCKAP1 (141507667): NCK-associated protein 1 [K05750]
NCKAP1L (141514708): NCK-associated protein 1 [K05750]
BRK1 (141496256): chromosome 3 open reading frame 10 [K05752]
WASF1 (141487797): WAS protein family, member 1 [K05753]
ARPC5L (141505618): actin related protein 2/3 complex, subunit 5 [K05754]
ARPC5 (141512881): actin related protein 2/3 complex, subunit 5 [K05754]
ARPC3 (141501557): actin related protein 2/3 complex, subunit 3 [K05756]
ARPC1B (141501902): actin related protein 2/3 complex, subunit 1A/1B [K05757]
ARPC1A (141502371): actin related protein 2/3 complex, subunit 1A/1B [K05757]
ARPC2 (141490950): actin related protein 2/3 complex, subunit 2 [K05758]
141499780: WAS protein family, member 3 [K06083]
WASF3 (141507967): WAS protein family, member 3 [K06083]
CLDN20 (141488117): claudin [K06087]
CLDN25 (141488437): claudin [K06087]
CLDN4 (141488926): claudin [K06087]
CLDN16 (141490583): claudin [K06087]
CLDN1 (141490586): claudin [K06087]
CLDN11 (141490718): claudin [K06087]
141490932: claudin [K06087]
CLDN10 (141491207): claudin [K06087]
CLDN12 (141492515): claudin [K06087]
CLDN6 (141494798): claudin [K06087]
CLDN9 (141495522): claudin [K06087]
141497874: claudin [K06087]
CLDN5 (141498130): claudin [K06087]
CLDN2 (141500713): claudin [K06087]
CLDN8 (141507237): claudin [K06087]
CLDN19 (141508838): claudin [K06087]
CLDN15 (141514500): claudin [K06087]
CLDN7 (141514541): claudin [K06087]
141516001: claudin [K06087]
141517358: claudin [K06087]
CLDN22 (141517655): claudin [K06087]
CLDN24 (141517656): claudin [K06087]
CLDN17 (141520606): claudin [K06087]
CLDN14 (141520623): claudin [K06087]
CLDN18 (141521628): claudin [K06087]
141500899: occludin [K06088]
OCLN (141502560): occludin [K06088]
HCLS1 (141507195): cortactin [K06106]
CTTN (141518649): cortactin [K06106]
ABCF2 (141492710): ATP-binding cassette, subfamily F, member 2 [K06185]
ABL1 (141505244): abelson tyrosine-protein kinase 1 [K06619; EC 2.7.10.2]
IKBKB (141504197): inhibitor of nuclear factor kappa-B kinase subunit beta [K07209; EC 2.7.11.10]
IKBKG (141500687): inhibitor of nuclear factor kappa-B kinase subunit gamma [K07210]
PTPN11 (141501625): tyrosine-protein phosphatase non-receptor type 11 isoform X1 [K07293; EC 3.1.3.48]
141515978: LOW QUALITY PROTEIN: tyrosine-protein phosphatase non-receptor type 11-like [K07293; EC 3.1.3.48]
NCK1 (141507307): NCK adaptor protein 1 [K07365]
141502031: tubulin alpha-3 chain isoform X1 [K07374]
141512980: tubulin alpha-1D chain-like [K07374]
141496801: tubulin beta [K07375]
141496815: tubulin beta [K07375]
TUBB6 (141499852): tubulin beta [K07375]
TUBB4A (141500517): tubulin beta [K07375]
TUBB1 (141504948): tubulin beta [K07375]
TUBB4B (141505079): tubulin beta [K07375]
TUBB3 (141513293): tubulin beta [K07375]
TUBB (141523523): tubulin beta [K07375]
ARHGEF12 (141507538): Rho guanine nucleotide exchange factor 12 [K07532]
RAB1A (141502553): Ras-related protein Rab-1A [K07874]
ARF1 (141495906): ADP-ribosylation factor 1/2 [K07937]
ARF6 (141506563): ADP-ribosylation factor 6 [K07941]
EZR (141488134): ezrin [K08007]
LPAR5 (141493301): lysophosphatidic acid receptor 5 [K08390]
TLR4 (141505679): toll-like receptor 4 [K10160]
TLR5 (141513178): toll-like receptor 5 [K10168]
MYH11 (141495301): myosin heavy chain 9/10/11/14 [K10352]
MYH14 (141510134): myosin heavy chain 9/10/11/14 [K10352]
MYH10 (141514617): myosin heavy chain 9/10/11/14 [K10352]
MYH9 (141515342): myosin heavy chain 9/10/11/14 [K10352]
MYO1D (141488676): myosin I [K10356]
MYO1C (141488801): myosin I [K10356]
MYO1G (141495868): myosin I [K10356]
MYO1H (141498019): myosin I [K10356]
MYO1F (141501244): myosin I [K10356]
MYO1B (141507624): myosin I [K10356]
MYO1A (141511731): myosin I [K10356]
MYO1E (141521714): myosin I [K10356]
MYO5B (141503443): myosin V [K10357]
MYO5A (141521772): myosin V [K10357]
MYO5C (141521773): myosin V [K10357]
MYO6 (141523835): myosin VI [K10358]
NUCLEOLIN (141489054): nucleolin [K11294]
ARHGEF1 (141509681): Rho guanine nucleotide exchange factor 1 [K12330]
141513406: Rho guanine nucleotide exchange factor 11 [K12331]
MYO10 (141497662): myosin X [K12559]
ARHGEF2 (141513451): Rho guanine nucleotide exchange factor 2 [K12791]
TAB3 (141506975): TAK1-binding protein 3 [K12793]
NHERF1 (141514120): sodium/hydrogen exchange regulatory cofactor NHE-RF1 [K13365]
SEC24A (141506617): protein transport protein SEC24 [K14007]
SEC24D (141517362): protein transport protein SEC24 [K14007]
SEC24B (141517569): protein transport protein SEC24 [K14007]
SEC24C (141520910): protein transport protein SEC24 [K14007]
BAK1 (141523391): Bcl-2 homologous antagonist/killer [K14021]
ACTR2 (141502559): actin-related protein 2 [K17260]
141516354: actin-related protein 2 [K17260]
ROCK2 (141502757): Rho-associated protein kinase 2 [K17388; EC 2.7.11.39]
CYTH3 (141503056): cytohesin [K18441]
CYTH2 (141509928): cytohesin [K18441]
CYTH1 (141514317): cytohesin [K18441]
CYTH4 (141515366): cytohesin [K18441]
ACTR3B (141492697): actin-related protein 3 [K18584]
ACTR3 (141507408): actin-related protein 3 [K18584]
WIPF1 (141507732): WAS/WASL-interacting protein [K19475]
WIPF2 (141513810): WAS/WASL-interacting protein [K19475]
BAIAP2L1 (141502396): BAI1-associated protein 2-like protein 1 [K20127]
TMED10 (141522332): p24 family protein delta-1 [K20352]
TMBIM6 (141514843): Bax inhibitor 1 [K21889]
WASL (141492995): neural Wiskott-Aldrich syndrome protein [K23612]
ABI1 (141492593): abl interactor 1 [K23649]

This pathway is Pathogenic Escherichia coli infection - Macrotis lagotis (bilby).
KEGG pathway mlao05130
Class: Human Diseases > Infectious disease: bacterial
